Glycogen biosynthesis in Desulfoplanes formicivorans

Class: Glycan biosynthesis. Proteins placed by automatic annotation (unreviewed entries).

Member: starch synthase (EC 2.4.1.21). Genes: glgA (DPF_2121, A0A194AJI0)
  [(1->4)-alpha-D-glucosyl](n) + ADP-alpha-D-glucose = [(1->4)-alpha-D-glucosyl](n+1) + ADP + H(+) [RHEA:18189]
Other members. Genes: glgB (DPF_1157, A0A194AED7)
